MapMan bin: Cytoskeleton organisation > microfilament network > actin organisation
Species: Digitaria exilis
Database: MapMan bin assignment (PLAZA 5.0)
Identifier: 20.2.3
Parent bin: Cytoskeleton organisation > microfilament network
Child terms with annotated genes: Cytoskeleton organisation > microfilament network > actin organisation > regulator protein (SCAB) (5); Cytoskeleton organisation > microfilament network > actin organisation > regulator protein (CAP1) (4); Cytoskeleton organisation > microfilament network > actin organisation > regulator protein (WALLIN) (4)

Cytoskeleton organisation > microfilament network > actin organisation > regulator protein (SCAB) (5):
Dexi5A01G0030050, Dexi2A01G0034890, Dexi2B01G0033610, Dexi5B01G0030380, Dexi9A01G0034770

Cytoskeleton organisation > microfilament network > actin organisation > regulator protein (CAP1) (4):
- Dexi6A01G0015090
- Dexi6B01G0013380
- Dexi9A01G0010740
- Dexi9B01G0010290

Cytoskeleton organisation > microfilament network > actin organisation > regulator protein (WALLIN) (4):
- Dexi3A01G0004810
- Dexi3B01G0004880
- Dexi8A01G0006180
- Dexi8B01G0005300
